Organism: Spirosoma taeanense. Proteins placed by automatic annotation (unreviewed entries).

Sub-pathway: L-glutamate from L-proline
Step 2 of 2: L-glutamate gamma-semialdehyde dehydrogenase (EC 1.2.1.88). Genes: pruA (HNV11_23110, A0A6M5YFH7)
  L-glutamate 5-semialdehyde + NAD(+) + H2O = L-glutamate + NADH + 2 H(+) [RHEA:30235]

Pathway: L-proline degradation into L-glutamate (amino-acid degradation) in Spirosoma taeanense.
